One subsystem of 8010 (GEMsforTrophicLevels), a genome-scale metabolic model of Esox lucius: 38 reactions and 12 genes.

1. Medium-Chain Acyl Coenzyme A Dehydrogenase, EC 1.3.8.7, 1.3.8.8, 1.3.8.9, 1.3.99.-
   FAD + heneicosanoyl-CoA -> (2E)-heneicosenoyl-CoA + FADH2  (mitochondria)
   Genes: acadl or acadvl or acadm or acad9

2. Enoyl Coenzyme A Hydratase, EC 4.2.1.17
   (2E)-heneicosenoyl-CoA + H2O -> 3-hydroxyheneicosanoyl-CoA  (mitochondria)
   Genes: hadhab and echs1 and ehhadh

3. 3-Hydroxyacyl Coenzyme A Dehydrogenase, EC 1.1.1.35, 1.1.1.211
   3-hydroxyheneicosanoyl-CoA + NAD+ -> 3-oxoheneicosanoyl-CoA + H+ + NADH  (mitochondria)
   Genes: hadhab and hadh and hsd17b10

4. Acetyl Coenzyme A C-Acyltransferase, EC 2.3.1.16, 1.1.1.211
   3-oxoheneicosanoyl-CoA + CoA -> acetyl-CoA + nonadecanoyl-CoA  (mitochondria)
   Genes: hadhab and hadhb and acaa2

5. Medium-Chain Acyl Coenzyme A Dehydrogenase, EC 1.3.8.7, 1.3.8.8, 1.3.8.9, 1.3.99.-
   FAD + nonadecanoyl-CoA -> (2E)-nonadecenoyl-CoA + FADH2  (mitochondria)
   Genes: acadl or acadvl or acadm or acad9

6. Enoyl Coenzyme A Hydratase, EC 4.2.1.17
   (2E)-nonadecenoyl-CoA + H2O -> 3-hydroxynonadecanoyl-CoA  (mitochondria)
   Genes: hadhab and echs1 and ehhadh

7. 3-Hydroxyacyl Coenzyme A Dehydrogenase, EC 1.1.1.35, 1.1.1.211
   3-hydroxynonadecanoyl-CoA + NAD+ -> 3-oxononadecanoyl-CoA + H+ + NADH  (mitochondria)
   Genes: hadhab and hadh and hsd17b10

8. Acetyl Coenzyme A C-Acyltransferase, EC 2.3.1.16, 1.1.1.211
   3-oxononadecanoyl-CoA + CoA -> acetyl-CoA + heptadecanoyl-CoA  (mitochondria)
   Genes: hadhab and hadhb and acaa2

9. Medium-Chain Acyl Coenzyme A Dehydrogenase, EC 1.3.8.7, 1.3.8.8, 1.3.8.9, 1.3.99.-
   FAD + heptadecanoyl-CoA -> (2E)-heptadecenoyl-CoA + FADH2  (mitochondria)
   Genes: acadl or acadvl or acadm or acad9

10. Enoyl Coenzyme A Hydratase, EC 4.2.1.17
   (2E)-heptadecenoyl-CoA + H2O -> 3-hydroxyheptadecanoyl-CoA  (mitochondria)
   Genes: hadhab and echs1 and ehhadh

11. 3-Hydroxyacyl Coenzyme A Dehydrogenase, EC 1.1.1.35, 1.1.1.211
   3-hydroxyheptadecanoyl-CoA + NAD+ -> 3-oxoheptadecanoyl-CoA + H+ + NADH  (mitochondria)
   Genes: hadhab and hadh and hsd17b10

12. Acetyl Coenzyme A C-Acyltransferase, EC 2.3.1.16, 1.1.1.211
   3-oxoheptadecanoyl-CoA + CoA -> acetyl-CoA + pentadecanoyl-CoA  (mitochondria)
   Genes: hadhab and hadhb and acaa2

13. Medium-Chain Acyl Coenzyme A Dehydrogenase, EC 1.3.8.7, 1.3.8.8, 1.3.8.9, 1.3.99.-
   FAD + pentadecanoyl-CoA -> (2E)-pentadecenoyl-CoA + FADH2  (mitochondria)
   Genes: acadl or acadvl or acadm or acad9

14. Enoyl Coenzyme A Hydratase, EC 4.2.1.17
   (2E)-pentadecenoyl-CoA + H2O -> 3-hydroxypentadecanoyl-CoA  (mitochondria)
   Genes: hadhab and echs1 and ehhadh

15. 3-Hydroxyacyl Coenzyme A Dehydrogenase, EC 1.1.1.35, 1.1.1.211
   3-hydroxypentadecanoyl-CoA + NAD+ -> 3-oxopentadecanoyl-CoA + H+ + NADH  (mitochondria)
   Genes: hadhab and hadh and hsd17b10

16. Acetyl Coenzyme A C-Acyltransferase, EC 2.3.1.16, 1.1.1.211
   3-oxopentadecanoyl-CoA + CoA -> acetyl-CoA + tridecanoyl-CoA  (mitochondria)
   Genes: hadhab and hadhb and acaa2

17. Medium-Chain Acyl Coenzyme A Dehydrogenase, EC 1.3.8.7, 1.3.8.8, 1.3.8.9, 1.3.99.-
   FAD + tridecanoyl-CoA -> (2E)-tridecenoyl-CoA + FADH2  (mitochondria)
   Genes: acadl or acadvl or acadm or acad9

18. Enoyl Coenzyme A Hydratase, EC 4.2.1.17
   (2E)-tridecenoyl-CoA + H2O -> 3-hydroxytridecanoyl-CoA  (mitochondria)
   Genes: hadhab and echs1 and ehhadh

19. 3-Hydroxyacyl Coenzyme A Dehydrogenase, EC 1.1.1.35, 1.1.1.211
   3-hydroxytridecanoyl-CoA + NAD+ -> 3-oxotridecanoyl-CoA + H+ + NADH  (mitochondria)
   Genes: hadhab and hadh and hsd17b10

20. Acetyl Coenzyme A C-Acyltransferase, EC 2.3.1.16, 1.1.1.211
   3-oxotridecanoyl-CoA + CoA -> acetyl-CoA + undecanoyl-CoA  (mitochondria)
   Genes: hadhab and hadhb and acaa2

21. Medium-Chain Acyl Coenzyme A Dehydrogenase, EC 1.3.8.7, 1.3.99.-
   FAD + undecanoyl-CoA -> (2E)-undecenoyl-CoA + FADH2  (mitochondria)
   Genes: acadm or acad9

22. Enoyl Coenzyme A Hydratase, EC 4.2.1.17
   (2E)-undecenoyl-CoA + H2O -> 3-hydroxyundecanoyl-CoA  (mitochondria)
   Genes: hadhab and echs1 and ehhadh

23. 3-Hydroxyacyl Coenzyme A Dehydrogenase, EC 1.1.1.35, 1.1.1.211
   3-hydroxyundecanoyl-CoA + NAD+ -> 3-oxoundecanoyl-CoA + H+ + NADH  (mitochondria)
   Genes: hadhab and hadh and hsd17b10

24. Acetyl Coenzyme A C-Acyltransferase, EC 2.3.1.16, 1.1.1.211
   3-oxoundecanoyl-CoA + CoA -> acetyl-CoA + nonanoyl-CoA  (mitochondria)
   Genes: hadhab and hadhb and acaa2

25. Medium-Chain Acyl Coenzyme A Dehydrogenase, EC 1.3.8.7, 1.3.99.-
   FAD + nonanoyl-CoA -> (2E)-nonenoyl-CoA + FADH2  (mitochondria)
   Genes: acadm or acad9

26. Enoyl Coenzyme A Hydratase, EC 4.2.1.17
   (2E)-nonenoyl-CoA + H2O -> 3-hydroxynonanoyl-CoA  (mitochondria)
   Genes: hadhab and echs1 and ehhadh

27. 3-Hydroxyacyl Coenzyme A Dehydrogenase, EC 1.1.1.35, 1.1.1.211
   3-hydroxynonanoyl-CoA + NAD+ -> 3-oxononanoyl-CoA + H+ + NADH  (mitochondria)
   Genes: hadhab and hadh and hsd17b10

28. Acetyl Coenzyme A C-Acyltransferase, EC 2.3.1.16, 1.1.1.211
   3-oxononanoyl-CoA + CoA -> acetyl-CoA + heptanoyl-CoA  (mitochondria)
   Genes: hadhab and hadhb and acaa2

29. Medium-Chain Acyl Coenzyme A Dehydrogenase, EC 1.3.8.7, 1.3.99.-
   FAD + heptanoyl-CoA -> (2E)-heptenoyl-CoA + FADH2  (mitochondria)
   Genes: acadm or acad9

30. Enoyl Coenzyme A Hydratase, EC 4.2.1.17
   (2E)-heptenoyl-CoA + H2O -> 3-hydroxyheptanoyl-CoA  (mitochondria)
   Genes: hadhab and echs1 and ehhadh

31. 3-Hydroxyacyl Coenzyme A Dehydrogenase, EC 1.1.1.35, 1.1.1.211
   3-hydroxyheptanoyl-CoA + NAD+ -> 3-oxoheptanoyl-CoA + H+ + NADH  (mitochondria)
   Genes: hadhab and hadh and hsd17b10

32. Acetyl Coenzyme A C-Acyltransferase, EC 2.3.1.16, 1.1.1.211
   3-oxoheptanoyl-CoA + CoA -> acetyl-CoA + pentanoyl-CoA  (mitochondria)
   Genes: hadhab and hadhb and acaa2

33. 2-Methyl-Branched-Chain-Enoyl Coenzyme A Reductase, EC 1.3.8.5
   FAD + pentanoyl-CoA -> (2E)-pentenoyl-CoA + FADH2  (mitochondria)
   Genes: acadsb

34. Enoyl Coenzyme A Hydratase, EC 4.2.1.17
   (2E)-pentenoyl-CoA + H2O -> 3-hydroxypentanoyl-CoA  (mitochondria)
   Genes: hadhab and echs1 and ehhadh

35. 3-Hydroxyacyl Coenzyme A Dehydrogenase, EC 1.1.1.35, 1.1.1.211
   3-hydroxypentanoyl-CoA + NAD+ -> 3-oxopentanoyl-CoA + H+ + NADH  (mitochondria)
   Genes: hadhab and hadh and hsd17b10

36. Acetyl Coenzyme A C-Acyltransferase, EC 2.3.1.16, 1.1.1.211
   3-oxopentanoyl-CoA + CoA -> acetyl-CoA + propanoyl-CoA  (mitochondria)
   Genes: hadhab and hadhb and acaa2

37. HMR 3396
   (10Z)-heptadecenoyl-CoA + 7 CoA + 6 FAD + 7 H2O + 7 NAD+ -> 7 acetyl-CoA + 6 FADH2 + 7 H+ + 7 NADH + propanoyl-CoA  (mitochondria)

38. HMR 3397
   9-heptadecenoyl-CoA + 7 CoA + 6 FAD + 7 H2O + 7 NAD+ -> 7 acetyl-CoA + 6 FADH2 + 7 H+ + 7 NADH + propanoyl-CoA  (mitochondria)

Genes: acadl, acadvl, acadm, acad9, hadhab, echs1, ehhadh, hadh, hsd17b10, hadhb, acaa2, acadsb

Subsystem: Beta oxidation of odd-chain fatty acids (mitochondrial)